Organism: Neisseria weixii. Proteins placed by automatic annotation (unreviewed entries).

Sub-pathway: hydrogen sulfide from sulfite (NADPH route)
Step 1 of 1: assimilatory sulfite reductase (NADPH) (EC 1.8.1.2). Genes: cysI (EGK74_02995, A0A3N4N340), EGK74_01600 (A0A3N4NG86)
  hydrogen sulfide + 3 NADP(+) + 3 H2O = sulfite + 3 NADPH + 4 H(+) [RHEA:13801]

Pathway: hydrogen sulfide biosynthesis (sulfur metabolism) in Neisseria weixii.
